retinoic acid metabolic pathway
Sus scrofa, Rat Genome Database Pathway Ontology annotations

The reactions involved in deriving retinoic acid (RA) from retinal and its further processing to more polar derivatives. Retinoic acid engages several retinoic acid receptors; its actions are important for neurological and immune system functions and for energy balance. Deregulation of proper RA activity has been associated with obesity and cancer.

Identifier: PW:0001004
Synonyms: RA metabolic pathway
Parent terms: is a retinoid metabolic pathway
Evidence codes: ISO sequence orthology

Genes annotated directly (18):
- ALDH1A1 (aldehyde dehydrogenase 1 family member A1): ISO PMID:21138835; ISO PMID:21621639
- ALDH1A2 (aldehyde dehydrogenase 1 family member A2): ISO PMID:21138835; ISO PMID:21621639
- ALDH1A3 (aldehyde dehydrogenase 1 family member A3): ISO PMID:21138835; ISO PMID:21621639
- CES1 (carboxylesterase 1): ISO PMID:21621639
- CRABP1 (cellular retinoic acid binding protein 1): ISO PMID:21621639
- CRABP2 (cellular retinoic acid binding protein 2): ISO PMID:21621639
- CYP26A1 (cytochrome P450 family 26 subfamily A member 1): ISO PMID:21621639
- CYP26B1 (cytochrome P450 family 26 subfamily B member 1): ISO PMID:21138835; ISO PMID:21621639
- CYP26C1 (cytochrome P450 family 26 subfamily C member 1): ISO PMID:21621639
- DHRS9 (dehydrogenase/reductase 9): ISO PMID:21138835; ISO PMID:21621639
- FABP5 (fatty acid binding protein 5): ISO PMID:21621639
- LOC100626199 (retinol dehydrogenase 16): ISO PMID:21138835; ISO PMID:21621639
- LRAT (lecithin retinol acyltransferase): ISO PMID:21621639
- RBP1 (retinol binding protein 1): ISO PMID:21621639
- RBP4 (retinol binding protein 4): ISO PMID:21621639
- RDH10 (retinol dehydrogenase 10): ISO PMID:21138835; ISO PMID:21621639
- STRA6 (signaling receptor and transporter of retinol STRA6): ISO PMID:21621639
- TTR (transthyretin): ISO PMID:21782034
